Organism: Brucella tritici. Proteins placed by automatic annotation (unreviewed entries).

Sub-pathway: D-glyceraldehyde 3-phosphate and glycerone phosphate from D-glucose
Step 2 of 4: glucose-6-phosphate isomerase (EC 5.3.1.9). Genes: pgi (F9K91_05325, A0A833FLM6)
  alpha-D-glucose 6-phosphate = beta-D-fructose 6-phosphate [RHEA:11816]
Step 4 of 4: fructose-bisphosphate aldolase (EC 4.1.2.13). Genes: F9K91_01120 (A0A6L3YD76), F9K91_08610 (A0A833CM15)
  beta-D-fructose 1,6-bisphosphate = D-glyceraldehyde 3-phosphate + dihydroxyacetone phosphate [RHEA:14729]

Sub-pathway: D-glyceraldehyde 3-phosphate from glycerone phosphate
Step 1 of 1: triose-phosphate isomerase (EC 5.3.1.1). Genes: F9K91_01110 (A0A6N6QEN8), tpiA (F9K91_22975, A0A833CHH3)
  D-glyceraldehyde 3-phosphate = dihydroxyacetone phosphate [RHEA:18585]

Sub-pathway: pyruvate from D-glyceraldehyde 3-phosphate
Step 2 of 5: phosphoglycerate kinase (EC 2.7.2.3). Genes: pgk (F9K91_08600, A0A6L3YHJ7)
  (2R)-3-phosphoglycerate + ATP = (2R)-3-phospho-glyceroyl phosphate + ADP [RHEA:14801]
Step 3 of 5: phosphoglycerate mutase (2,3-diphosphoglycerate-dependent) (EC 5.4.2.11); phosphoglycerate mutase (2,3-diphosphoglycerate-independent) (EC 5.4.2.12). Genes: gpmA (F9K91_19885, A0A6L3Y6C0)
  (2R)-2-phosphoglycerate = (2R)-3-phosphoglycerate [RHEA:15901]
Step 4 of 5: phosphopyruvate hydratase (EC 4.2.1.11). Genes: eno (F9K91_22950, A0A6N6QFD2)
  (2R)-2-phosphoglycerate = phosphoenolpyruvate + H2O [RHEA:10164]
Step 5 of 5: pyruvate kinase (EC 2.7.1.40). Genes: pyk (F9K91_08685, A0A6N6QLG6)
  pyruvate + ATP = phosphoenolpyruvate + ADP + H(+) [RHEA:18157]

Pathway: glycolysis (carbohydrate degradation) in Brucella tritici.
